NAD Metabolism in Desulfacinum hydrothermale DSM 13146
Subsystem of EMBL GEMs Desulfacinum hydrothermale DSM 13146, a genome-scale metabolic model of Desulfacinum hydrothermale DSM 13146. It holds 6 reactions and 4 genes.
The model file names no subsystems; reactions are grouped by the subsystem or pathway that their identifiers have in BiGG, VMH, KEGG or MetaCyc, so a group may be only a fragment of its pathway.

reaction | equation | compartment | EC | gene rule | PMID
Nicotinate-mononucleotide adenylyltransferase | ATP + Deamino-NAD+ + L-Glutamine + H2O => AMP + L-Glutamate + H+ + NAD+ + Diphosphate | cytosol | 6.3.5.1 | WP_084055878.1 or WP_084058946.1 | -
Nicotinamide ribonucleotide phosphohydrolase | H2O + NMN => Phosphate + N Ribosylnicotinamide C11H15N2O5 | cytosol | 3.1.3.5 | WP_084058330.1 | -
Purine nucleoside phosphorylase | Phosphate + N Ribosylnicotinamide C11H15N2O5 <=> H+ + Nicotinamide + Alpha-D-Ribose 1-phosphate | cytosol | 2.4.2.1 | WP_084055999.1 | -
Nucleotide phosphatase | H+ + Nicotinate + Alpha-D-Ribose 1-phosphate => Phosphate + Nicotinate D-ribonucleoside | cytosol | 2.4.2.1 | WP_084055999.1 | -
Nicotinate D-ribonucleotide synthase (ATP) | ATP + Nicotinate D-ribonucleoside => ADP + H+ + Nicotinate D-ribonucleotide | cytosol | 2.7.1.173 | - | -
5'-nucleotidase | H2O + Nicotinate D-ribonucleotide => Phosphate + Nicotinate D-ribonucleoside | cytosol | 3.1.3.5 | WP_084058330.1 | -